A KEGG organism pathway
Organism: Paracoccus saliphilus (Prokaryotes > Bacteria > Alphaproteobacteria > Paracoccus)
Derived from the reference map by orthology, which does not show that the pathway is active here.

Reactions
  Penicillin => 6-Aminopenicillanate. Penicillin + H2O <=> Carboxylate + 6-Aminopenicillanate (R02170, EC 3.5.1.11). Catalysed by penicillin G amidase: JHX88_01630.
  Penicillin => Penicilloic acid. Penicillin + H2O <=> Penicilloic acid (R06363, EC 3.5.2.6). Catalysed by beta-lactamase class A: bla (JHX88_19990).

This pathway is Penicillin and cephalosporin biosynthesis - Paracoccus saliphilus.
KEGG pathway psap00311
Class: Metabolism > Biosynthesis of other secondary metabolites
